Organism: Solanum lycopersicum
Source: MapMan bin assignment (PLAZA 5.0)

Genes assigned to this bin (1):
- AOC (allene oxide cyclase)

MapMan bin: Phytohormone action > jasmonic acid > biosynthesis > allene oxidase cyclase (AOC)
Identifier: 11.7.1.4
Parent bin: Phytohormone action > jasmonic acid > biosynthesis
